Organism: Candidatus Nucleicultrix amoebiphila FS5, genome GCF_002117145.1 (Alphaproteobacteria); 1 of 5 orthologous groups of one pathway present.

- Hpt1, Hypoxanthine phosphoribosyltransferase (COG2236; EC  2.4.2.8;EC 2.4.2.22): GQ61_RS01175 (WP_085783549.1, 183 aa)
  IMP + diphosphate = hypoxanthine + 5-phospho-alpha-D-ribose 1-diphosphate; XMP + diphosphate = xanthine + 5-phospho-alpha-D-ribose 1-diphosphate
Not found in this genome: DeoD (COG0813), XapA (COG0005), Apt (COG0503), HptA (COG0634)

Pathway or system: Purine salvage.
